One subsystem of EMBL GEMs Streptacidiphilus oryzae TH49, a genome-scale metabolic model of Streptacidiphilus oryzae TH49: 8 reactions and 8 genes.
The model file names no subsystems; reactions are grouped by the subsystem or pathway that their identifiers have in BiGG, VMH, KEGG or MetaCyc, so a group may be only a fragment of its pathway.

reaction | equation | compartment | EC | gene rule | PMID
4 hydroxyphenylacetate 3 monooxygenase FADH2 | FADH2 + O2 + 4-Hydroxyphenylacetate → FAD + H2O + 3-4-Dihydroxyphenylacetate | cytosol | 1.14.14.9 | WP_037568603.1 | -
3 4 dihydroxyphenylacetate 2 3 dioxygenase | O2 + 3-4-Dihydroxyphenylacetate → H+ + 2-Hydroxy-5-carboxymethylmuconate-Semialdehyde | cytosol | 1.13.11.15 | - | -
4 carboxy 2 hydroxymuconate 6 semialdehyde dehydrogenase | H2O + NAD+ + 2-Hydroxy-5-carboxymethylmuconate-Semialdehyde → 2 H+ + NADH + 5-Carboxymethyl-2-hydroxymuconate | cytosol | 1.2.1.60 | WP_037568600.1 | -
5 carboxymethyl 2 hydroxymuconate delta isomerase | 5-Carboxymethyl-2-hydroxymuconate → 5-Carboxy-2-oxohept-3-enedioate | cytosol | 5.3.3.10 | - | -
5 carboxy 2 oxohept 3 enedioate decarboxylation | H+ + 5-Carboxy-2-oxohept-3-enedioate → CO2 + 2-Hydroxyhepta-2-4-dienedioate | cytosol | - | WP_037568602.1 or WP_037577683.1 | -
2hh24dd hydratase | H2O + 2-Hydroxyhepta-2-4-dienedioate → 4-Hydroxy-2-ketopimelate | cytosol | - | WP_037569225.1 or WP_037577531.1 | -
4h2kpi Lyase | 4-Hydroxy-2-ketopimelate → Pyruvate + Succinic semialdehyde | cytosol | 4.1.2.52 | WP_037577533.1 | -
4 hydroxyphenylacetate 3 monooxygenase nadh | H+ + NADH + O2 + 4-Hydroxyphenylacetate → H2O + NAD+ + 3-4-Dihydroxyphenylacetate | cytosol | 1.14.14.9 | WP_037568603.1 or WP_037568703.1 or (WP_037568603.1 and WP_037568703.1) | -

Genes: WP_037569225.1, WP_037577531.1, WP_037577533.1, WP_037568603.1, WP_037568600.1, WP_037568703.1, WP_037568602.1, WP_037577683.1

Subsystem: 4 hydroxyphenylacetate catabolism